Organism: Micromonospora lupini str. Lupac 08. Proteins placed by automatic annotation (unreviewed entries).

Sub-pathway: 2-dehydro-3-deoxy-D-gluconate from pectin
Step 1 of 5: pectinesterase (EC 3.1.1.11). Genes: pmeA (MILUP08_42909, I0L2D1)
  [(1->4)-alpha-D-galacturonosyl methyl ester](n) + n H2O = [(1->4)-alpha-D-galacturonosyl](n) + n methanol + n H(+) [RHEA:22380]

Pathway: pectin degradation (glycan metabolism) in Micromonospora lupini str. Lupac 08.
